Sedoheptulose Bisphosphate Bypass (SMP0483861)

Organism: Escherichia coli (strain K12 / MC4100 / BW2952)
Category: Metabolite Pathway / Metabolic
Propagated by homology from SMP0002110

Summary:
Sedoheptulose bisphospate bypass pathway demonstrates a series of reaction that form D-Erythrose 4-phosphate for pentose phosphate pathway and glycerone phosphate for glycolysis and pyruvate dehydrogenase pathway. D-Sedoheptulose 7-phosphate is obtained from pentose phosphate pathway, which later converted to sedoheptulose 1,7-bisphosphate via 6-phosphofructokinase-1. Fructose-bisphosphate aldolase class 2 catalyzes sedoheptulose 1,7-bisphosphate to form D-Erythrose 4-phosphate and pyruvate dehydrogenase.

Proteins:
Pyruvate dehydrogenase

Genes in the diagram:
nadK, hldE, gatY

Compounds and other labels in the diagram:
Adenosine diphosphate; Adenosine triphosphate; D-Erythrose 4-phosphate; D-Sedoheptulose 7-phosphate; Glycerone phosphate; Hydrogen Ion; Phosphate; Sedoheptulose 1,7-bisphosphate